Organism: Callithrix jacchus

Receptors in cell-cell communication lists:
1. FGFR1: listed by ConnectomeDB2025; inferred from the human pair; PMID 11486033
2. FGFR2: listed by ConnectomeDB2025; inferred from the human pair; PMID 11486033
3. FGFR3: listed by ConnectomeDB2025; inferred from the human pair; PMID 11486033
4. FGFR4: listed by ConnectomeDB2025; inferred from the human pair; PMID 8663044
5. FGFRL1: listed by ConnectomeDB2025; inferred from the human pair; PMID 19920134
6. NRP1: listed by ConnectomeDB2025; inferred from the human pair; PMID 15695515

Ligand: FGF4